4-hydroxyphenylacetate degradation in Vibrio marinisediminis

Class: Aromatic compound metabolism. Proteins placed by automatic annotation (unreviewed entries).

Other members. Genes: hpaC (H2O73_02605, A0A7W2FN85)
